Organism: Aureobasidium namibiae CBS 147.97. Proteins placed by automatic annotation (unreviewed entries).

Sub-pathway: all-trans-phytoene from geranylgeranyl diphosphate
Step 1 of 1: 15-cis-phytoene synthase (EC 2.5.1.32); lycopene beta-cyclase (EC 5.5.1.19). Genes: M436DRAFT_52125 (A0A074WDK4)
  2 (2E,6E,10E)-geranylgeranyl diphosphate = 15-cis-phytoene + 2 diphosphate [RHEA:34475]
  all-trans-lycopene = gamma-carotene [RHEA:32219]
  gamma-carotene = all-trans-beta-carotene [RHEA:32239]

Pathway: phytoene biosynthesis (carotenoid biosynthesis) in Aureobasidium namibiae CBS 147.97.
